Nucleotide excision repair - Halopseudomonas pelagia
KEGG pathway hpeg03420
Organism: Halopseudomonas pelagia (Prokaryotes > Bacteria > other Gammaproteobacteria > Halopseudomonas)
Derived from the reference map by orthology, which does not show that the pathway is active here.
Class: Genetic Information Processing > Replication and repair

Genes
* EAO82_14115: transcription-repair coupling factor [K03723; EC 5.6.2.4]
* EAO82_00805: ATP-binding cassette domain-containing protein [K03701]
* uvrA (EAO82_03650): excinuclease ABC subunit UvrA [K03701]
* uvrB (EAO82_11860): excinuclease ABC subunit UvrB [K03702]
* uvrC (EAO82_12770): excinuclease ABC subunit UvrC [K03703]
* EAO82_02375: DNA helicase II [K03657; EC 5.6.2.4]
* polA (EAO82_01160): DNA polymerase I [K02335; EC 2.7.7.7]
* ligA (EAO82_16025): NAD-dependent DNA ligase LigA [K01972; EC 6.5.1.2]
* EAO82_12365: ATP-dependent DNA helicase [K10844; EC 5.6.2.3]
